Organism: Phyllobacterium sophorae. Proteins placed by automatic annotation (unreviewed entries).

Sub-pathway: acetoacetate and fumarate from L-phenylalanine
Step 1 of 6: phenylalanine 4-monooxygenase (EC 1.14.16.1). Genes: phhA (CU103_28760, A0A2P7AT01)
  (6R)-L-erythro-5,6,7,8-tetrahydrobiopterin + L-phenylalanine + O2 = (4aS,6R)-4a-hydroxy-L-erythro-5,6,7,8-tetrahydrobiopterin + L-tyrosine [RHEA:20273]
Step 4 of 6: homogentisate 1,2-dioxygenase (EC 1.13.11.5). Genes: hmgA (CU103_18155, A0A2P7B8N5)
  homogentisate + O2 = 4-maleylacetoacetate + H(+) [RHEA:15449]

Pathway: L-phenylalanine degradation (amino-acid degradation) in Phyllobacterium sophorae.
